Molybdopterin biosynthesis in Colobus angolensis palliatus

Class: Cofactor biosynthesis. Proteins placed by automatic annotation (unreviewed entries).

Member: molybdopterin synthase (EC 2.8.1.12). Genes: MOCS2 (A0A2K5HNI8)
  2 [molybdopterin-synthase sulfur-carrier protein]-C-terminal-Gly-aminoethanethioate + cyclic pyranopterin phosphate + H2O = molybdopterin + 2 [molybdopterin-synthase sulfur-carrier protein]-C-terminal Gly-Gly + 2 H(+) [RHEA:26333]
Member: molybdopterin molybdotransferase (EC 2.10.1.1); molybdopterin adenylyltransferase (EC 2.7.7.75). Genes: ENSCANG00000031808.1 (A0A2K5ILU6)
  adenylyl-molybdopterin + molybdate = Mo-molybdopterin + AMP + H(+) [RHEA:35047]
  molybdopterin + ATP + H(+) = adenylyl-molybdopterin + diphosphate [RHEA:31331]
Member: molybdopterin-synthase adenylyltransferase (EC 2.7.7.80); molybdopterin synthase sulfurtransferase (EC 2.8.1.11). Genes: MOCS3 (A0A2K5HM24)
  [molybdopterin-synthase sulfur-carrier protein]-C-terminal Gly-Gly + ATP + H(+) = [molybdopterin-synthase sulfur-carrier protein]-C-terminal Gly-Gly-AMP + diphosphate [RHEA:43616]
  [molybdopterin-synthase sulfur-carrier protein]-C-terminal Gly-Gly-AMP + S-sulfanyl-L-cysteinyl-[cysteine desulfurase] + AH2 = [molybdopterin-synthase sulfur-carrier protein]-C-terminal-Gly-aminoethanethioate + L-cysteinyl-[cysteine desulfurase] + A + AMP + 2 H(+) [RHEA:48612]
Member: cyclic pyranopterin monophosphate synthase (EC 4.6.1.17); GTP 3',8-cyclase (EC 4.1.99.22). Genes: ENSCANG00000039527.1 (A0A2K5JSC6)
  (8S)-3',8-cyclo-7,8-dihydroguanosine 5'-triphosphate = cyclic pyranopterin phosphate + diphosphate [RHEA:49580]
  GTP + AH2 + S-adenosyl-L-methionine = (8S)-3',8-cyclo-7,8-dihydroguanosine 5'-triphosphate + 5'-deoxyadenosine + L-methionine + A + H(+) [RHEA:49576]
Other members. Genes: MOCS2 (A0A2K5HNP7), ENSCANG00000031808.1 (A0A2K5IMU8)
